Organism: Gracilinema caldarium DSM 7334, genome GCF_000219725.1 (Spirochaetota); 1 of 2 orthologous groups of one pathway present.

- AsnA, Asparagine synthetase A (COG2502; EC 6.3.1.1): SPICA_RS04710 (WP_013968390.1, 344 aa)
  L-aspartate + NH4(+) + ATP = L-asparagine + AMP + diphosphate + H(+)
Not found in this genome: AsnB (COG0367)

Pathway or system: Asparagine biosynthesis.
